GMP biosynthesis in Parabacteroides chinchillae

Class: Purine metabolism. Proteins placed by automatic annotation (unreviewed entries).

Sub-pathway: GMP from XMP (L-Gln route)
Step 1 of 1: GMP synthase (glutamine-hydrolyzing) (EC 6.3.5.2). Genes: guaA (SAMN05444001_11375, A0A8G2BXJ6)
  XMP + L-glutamine + ATP + H2O = GMP + L-glutamate + AMP + diphosphate + 2 H(+) [RHEA:11680]

Not placed at a step:
Other members. Genes: SAMN05444001_11374 (A0A8G2BXJ3)
